# Atp8b4
Organism: Mus musculus (translated from human by orthology)
Identifier: A2ANX2

Regulation collected from pathway and interaction resources:
1. Foxp3 (Forkhead box protein P3) regulates transcription of Atp8b4 [HTRIdb; PMID 20554955]
2. Binding partners, no direction known: Tmem30a [HINT, IntAct; PMID 20947505, 20961850]